UDP-alpha-D-xylose biosynthesis in Pelagomonas calceolata

Class: Nucleotide-sugar biosynthesis. Proteins placed by automatic annotation (unreviewed entries).

Sub-pathway: UDP-alpha-D-xylose from UDP-alpha-D-glucuronate
Step 1 of 1: UDP-glucuronate decarboxylase (EC 4.1.1.35). Genes: PECAL_6P08580 (A0A8J2SZX7)
  UDP-alpha-D-glucuronate + H(+) = UDP-alpha-D-xylose + CO2 [RHEA:23916]
